Alanine, aspartate and glutamate metabolism - Tetrapisispora phaffii
KEGG pathway tpf00250
Organism: Tetrapisispora phaffii (Eukaryotes > Fungi > Ascomycetes > Saccharomycetes)
The steps and any description are KEGG's general ones. This genome's genes are matched to them by orthology.
Class: Metabolism > Amino acid metabolism

## Reactions
  4-Aminobutanoate <=> Succinate semialdehyde. 4-Aminobutanoate + 2-Oxoglutarate <=> Succinate semialdehyde + L-Glutamate (R01648, EC 2.6.1.19). Catalysed by 4-aminobutyrate aminotransferase / (S)-3-amino-2-methylpropionate transaminase: TPHA0K01360 (TPHA_0K01360).
  L-Glutamate <=> Ammonia + 2-Oxoglutarate. L-Glutamate + NAD+ + H2O <=> 2-Oxoglutarate + Ammonia + NADH + H+ (R00243, EC 1.4.1.2). Catalysed by glutamate dehydrogenase: TPHA0F02350 (TPHA_0F02350).
  L-Glutamine + 2-Oxoglutarate => L-Glutamate. 2 L-Glutamate + NAD+ <=> L-Glutamine + 2-Oxoglutarate + NADH + H+ (R00093, EC 1.4.1.14). Catalysed by glutamate synthase (NADH): TPHA0F03070 (TPHA_0F03070).
  L-Glutamate <=> Ammonia + 2-Oxoglutarate. L-Glutamate + NADP+ + H2O <=> 2-Oxoglutarate + Ammonia + NADPH + H+ (R00248, EC 1.4.1.4). Catalysed by glutamate dehydrogenase (NADP+): TPHA0N00160 (TPHA_0N00160).
  L-Glutamate => L-Glutamine. ATP + L-Glutamate + Ammonia <=> ADP + Orthophosphate + L-Glutamine (R00253, EC 6.3.1.2). Catalysed by glutamine synthetase: TPHA0B01450 (TPHA_0B01450).
  L-Glutamine => Ammonia + L-Glutamate. L-Glutamine + H2O <=> L-Glutamate + Ammonia (R00256, EC 6.3.5.5). Catalysed by carbamoyl-phosphate synthase large subunit: TPHA0I02970 (TPHA_0I02970); carbamoyl-phosphate synthase small subunit: TPHA0G01200 (TPHA_0G01200); carbamoyl-phosphate synthase / aspartate carbamoyltransferase: TPHA0B03110 (TPHA_0B03110).
  L-Glutamine => Carbamoyl phosphate. 2 ATP + L-Glutamine + HCO3- + H2O <=> 2 ADP + Orthophosphate + L-Glutamate + Carbamoyl phosphate (R00575, EC 6.3.5.5). Catalysed by carbamoyl-phosphate synthase large subunit: TPHA0I02970; carbamoyl-phosphate synthase small subunit: TPHA0G01200; carbamoyl-phosphate synthase / aspartate carbamoyltransferase: TPHA0B03110.
  2-Oxoglutaramate => 2-Oxoglutarate. 2-Oxoglutaramate + H2O <=> 2-Oxoglutarate + Ammonia (R00269, EC 3.5.1.3). Catalysed by omega-amidase: TPHA0J00620 (TPHA_0J00620).
  L-Glutamine => D-Glucosamine 6-phosphate. L-Glutamine + D-Fructose 6-phosphate <=> L-Glutamate + D-Glucosamine 6-phosphate (R00768, EC 2.6.1.16). Catalysed by glutamine---fructose-6-phosphate transaminase (isomerizing): TPHA0G03180 (TPHA_0G03180).
  L-Glutamine => 5-Phosphoribosylamine. 5-Phosphoribosylamine + Diphosphate + L-Glutamate <=> L-Glutamine + 5-Phospho-alpha-D-ribose 1-diphosphate + H2O (R01072, EC 2.4.2.14). Catalysed by amidophosphoribosyltransferase: TPHA0A05550 (TPHA_0A05550).
  (S)-1-Pyrroline-5-carboxylate <=> L-Glutamate. (S)-1-Pyrroline-5-carboxylate + NAD+ + 2 H2O <=> L-Glutamate + NADH + H+ (R00707, EC 1.2.1.88). Catalysed by 1-pyrroline-5-carboxylate dehydrogenase: TPHA0E01370 (TPHA_0E01370).
  (S)-1-Pyrroline-5-carboxylate <=> L-Glutamate. (S)-1-Pyrroline-5-carboxylate + NADP+ + 2 H2O <=> L-Glutamate + NADPH + H+ (R00708, EC 1.2.1.88). Catalysed by 1-pyrroline-5-carboxylate dehydrogenase: TPHA0E01370.
  L-Alanine <=> Pyruvate. L-Alanine + 2-Oxoglutarate <=> Pyruvate + L-Glutamate (R00258, EC 2.6.1.2). Catalysed by alanine transaminase: TPHA0A01800 (TPHA_0A01800), TPHA0J00750 (TPHA_0J00750).
  L-Alanine => Pyruvate. L-Alanine + Glyoxylate <=> Pyruvate + Glycine (R00369, EC 2.6.1.44). Catalysed by alanine-glyoxylate transaminase / serine-glyoxylate transaminase / serine-pyruvate transaminase: TPHA0D00400 (TPHA_0D00400).
  2-Oxosuccinamate => Oxaloacetate. 2-Oxosuccinamate + H2O <=> Oxaloacetate + Ammonia (R00348, EC 3.5.1.3). Catalysed by omega-amidase: TPHA0J00620.
  L-Aspartate <=> Oxaloacetate. L-Aspartate + 2-Oxoglutarate <=> Oxaloacetate + L-Glutamate (R00355, EC 2.6.1.1). Catalysed by aspartate aminotransferase, cytoplasmic: TPHA0G02780 (TPHA_0G02780); aspartate aminotransferase, mitochondrial: TPHA0G03160 (TPHA_0G03160).
  L-Asparagine => L-Aspartate. L-Asparagine + H2O <=> L-Aspartate + Ammonia (R00485, EC 3.5.1.1). Catalysed by L-asparaginase: TPHA0D02090 (TPHA_0D02090).
  L-Aspartate <=> L-Asparagine. ATP + L-Aspartate + L-Glutamine + H2O <=> AMP + Diphosphate + L-Asparagine + L-Glutamate (R00578, EC 6.3.5.4). Catalysed by asparagine synthase (glutamine-hydrolysing): TPHA0D04200 (TPHA_0D04200).
  L-Aspartate => N6-(1,2-Dicarboxyethyl)-AMP. GTP + IMP + L-Aspartate <=> GDP + Orthophosphate + N6-(1,2-Dicarboxyethyl)-AMP (R01135, EC 6.3.4.4). Catalysed by adenylosuccinate synthase: TPHA0O01870 (TPHA_0O01870).
  N6-(1,2-Dicarboxyethyl)-AMP => Fumarate. N6-(1,2-Dicarboxyethyl)-AMP <=> Fumarate + AMP (R01083, EC 4.3.2.2). Catalysed by adenylosuccinate lyase: TPHA0B01040 (TPHA_0B01040).
  L-Aspartate => N-Carbamoyl-L-aspartate. Carbamoyl phosphate + L-Aspartate <=> Orthophosphate + N-Carbamoyl-L-aspartate (R01397, EC 2.1.3.2). Catalysed by carbamoyl-phosphate synthase / aspartate carbamoyltransferase: TPHA0B03110.
  L-Aspartate => N-(L-Arginino)succinate. ATP + L-Citrulline + L-Aspartate <=> AMP + Diphosphate + N-(L-Arginino)succinate (R01954, EC 6.3.4.5). Catalysed by argininosuccinate synthase: TPHA0H00800 (TPHA_0H00800).
  N-(L-Arginino)succinate => Fumarate. N-(L-Arginino)succinate <=> Fumarate + L-Arginine (R01086, EC 4.3.2.1). Catalysed by argininosuccinate lyase: TPHA0A02190 (TPHA_0A02190).

## Compounds on the reference map, across all species
Ammonia; Pyruvate; L-Glutamate; 2-Oxoglutarate; Oxaloacetate; L-Alanine; Succinate; L-Aspartate; L-Glutamine; Fumarate; L-Asparagine; Citrate; Carbamoyl phosphate; Succinate semialdehyde; 4-Aminobutanoate; D-Glucosamine 6-phosphate; D-Aspartate; N-Carbamoyl-L-aspartate; 2-Oxoglutaramate; N-Acetyl-L-aspartate; 2-Oxosuccinamate; 5-Phosphoribosylamine; N-(L-Arginino)succinate; N6-(1,2-Dicarboxyethyl)-AMP; (S)-1-Pyrroline-5-carboxylate; N-Acetylaspartylglutamate; beta-Citryl-L-glutamate; N-Acetylaspartylglutamylglutamate

## Related pathways
  Glycolysis / Gluconeogenesis; Citrate cycle (TCA cycle); Arginine biosynthesis; Purine metabolism; Pyrimidine metabolism; Glycine, serine and threonine metabolism; Monobactam biosynthesis; Lysine biosynthesis; Arginine and proline metabolism; Histidine metabolism; beta-Alanine metabolism; Cyanoamino acid metabolism; D-Amino acid metabolism; Glutathione metabolism; Amino sugar and nucleotide sugar metabolism; Pyruvate metabolism; Glyoxylate and dicarboxylate metabolism; Butanoate metabolism; C5-Branched dibasic acid metabolism; Nicotinate and nicotinamide metabolism; Pantothenate and CoA biosynthesis; Porphyrin metabolism; Nitrogen metabolism
